Zpz_sc01057.1.g00140.1.sm.mkhc targets (part 1 of 2)
Zoysia pacifica, PlantRegMap

Genes with the motif in their promoter (1364):
Zpz_sc00001.1.g00120.1.sm.mk Zpz_sc00001.1.g00700.1.am.mk Zpz_sc00001.1.g01300.1.am.mk Zpz_sc00001.1.g02340.1.sm.mkhc Zpz_sc00001.1.g02640.1.am.mk Zpz_sc00001.1.g02720.1.am.mk Zpz_sc00001.1.g02810.1.sm.mk Zpz_sc00001.1.g03120.1.am.mk Zpz_sc00001.1.g03130.1.am.mk Zpz_sc00001.1.g03160.1.am.mk Zpz_sc00001.1.g03280.1.sm.mk Zpz_sc00001.1.g03290.1.sm.mk Zpz_sc00002.1.g00740.1.am.mk Zpz_sc00002.1.g01080.1.sm.mkhc Zpz_sc00002.1.g01150.1.am.mk Zpz_sc00002.1.g01230.1.am.mk Zpz_sc00002.1.g01420.1.am.mk Zpz_sc00002.1.g01820.1.sm.mk Zpz_sc00003.1.g01100.1.am.mkhc Zpz_sc00003.1.g01730.1.am.mk Zpz_sc00003.1.g01940.1.am.mk Zpz_sc00004.1.g01290.1.sm.mk Zpz_sc00004.1.g01440.1.am.mk Zpz_sc00005.1.g00380.1.am.mk Zpz_sc00006.1.g00030.1.am.mk
Zpz_sc00006.1.g00130.1.am.mk Zpz_sc00006.1.g00220.1.am.mk Zpz_sc00006.1.g00310.1.am.mk Zpz_sc00007.1.g00050.1.sm.mk Zpz_sc00008.1.g00120.1.am.mk Zpz_sc00008.1.g00490.1.am.mk Zpz_sc00008.1.g00650.1.am.mk Zpz_sc00008.1.g00660.1.am.mk Zpz_sc00008.1.g00680.1.sm.mk Zpz_sc00008.1.g00690.1.am.mk Zpz_sc00008.1.g00720.1.am.mk Zpz_sc00008.1.g00730.1.am.mk Zpz_sc00008.1.g01400.1.am.mk Zpz_sc00012.1.g00700.1.am.mk Zpz_sc00012.1.g00790.1.sm.mk Zpz_sc00012.1.g00800.1.am.mk Zpz_sc00013.1.g00260.1.am.mk Zpz_sc00013.1.g00270.1.am.mkhc Zpz_sc00013.1.g00430.1.sm.mk Zpz_sc00014.1.g00020.1.am.mk Zpz_sc00015.1.g00190.1.am.mk Zpz_sc00015.1.g00200.1.am.mk Zpz_sc00015.1.g00230.1.sm.mkhc Zpz_sc00015.1.g00420.1.am.mk Zpz_sc00015.1.g00630.1.am.mk
Zpz_sc00016.1.g01250.1.sm.mkhc Zpz_sc00017.1.g00420.1.sm.mk Zpz_sc00017.1.g00600.1.sm.mk Zpz_sc00017.1.g00640.1.sm.mkhc Zpz_sc00018.1.g00040.1.sm.mkhc Zpz_sc00019.1.g00040.1.am.mk Zpz_sc00020.1.g01000.1.sm.mkhc Zpz_sc00022.1.g00620.1.sm.mk Zpz_sc00023.1.g00180.1.sm.mk Zpz_sc00023.1.g00400.1.am.mk Zpz_sc00026.1.g00540.1.am.mk Zpz_sc00026.1.g01070.1.sm.mkhc Zpz_sc00026.1.g01170.1.sm.mkhc Zpz_sc00027.1.g00200.1.am.mk Zpz_sc00028.1.g00330.1.sm.mk Zpz_sc00030.1.g00300.1.am.mk Zpz_sc00032.1.g00210.1.am.mkhc Zpz_sc00032.1.g00710.1.am.mkhc Zpz_sc00033.1.g00700.1.am.mkhc Zpz_sc00033.1.g00860.1.sm.mkhc Zpz_sc00034.1.g00280.1.sm.mkhc Zpz_sc00034.1.g00690.1.sm.mkhc Zpz_sc00036.1.g00590.1.am.mk Zpz_sc00036.1.g00730.1.am.mk Zpz_sc00036.1.g00810.1.sm.mkhc
Zpz_sc00037.1.g00100.1.am.mk Zpz_sc00039.1.g00180.1.am.mkhc Zpz_sc00039.1.g00530.1.am.mk Zpz_sc00039.1.g00710.1.am.mk Zpz_sc00039.1.g00720.1.am.mkhc Zpz_sc00039.1.g00900.1.am.mk Zpz_sc00039.1.g00950.1.am.mkhc Zpz_sc00040.1.g00330.1.sm.mk Zpz_sc00043.1.g00010.1.am.mk Zpz_sc00043.1.g00210.1.am.mk Zpz_sc00043.1.g00260.1.am.mk Zpz_sc00043.1.g00290.1.sm.mk Zpz_sc00043.1.g00410.1.am.mk Zpz_sc00043.1.g00420.1.am.mk Zpz_sc00045.1.g00370.1.am.mk Zpz_sc00045.1.g00500.1.am.mk Zpz_sc00045.1.g00640.1.am.mkhc Zpz_sc00046.1.g00710.1.am.mk Zpz_sc00046.1.g00970.1.am.mkhc Zpz_sc00048.1.g00420.1.sm.mk Zpz_sc00048.1.g00490.1.am.mk Zpz_sc00048.1.g00630.1.sm.mk Zpz_sc00049.1.g00040.1.sm.mkhc Zpz_sc00049.1.g00370.1.am.mk Zpz_sc00050.1.g00070.1.sm.mk
Zpz_sc00050.1.g00350.1.sm.mk Zpz_sc00050.1.g00360.1.sm.mk Zpz_sc00050.1.g00370.1.sm.mkhc Zpz_sc00050.1.g00800.1.am.mk Zpz_sc00052.1.g00190.1.sm.mkhc Zpz_sc00053.1.g00050.1.am.mk Zpz_sc00055.1.g00350.1.sm.mkhc Zpz_sc00055.1.g00420.1.am.mk Zpz_sc00056.1.g00340.1.sm.mkhc Zpz_sc00056.1.g00350.1.am.mk Zpz_sc00057.1.g00230.1.am.mk Zpz_sc00058.1.g00150.1.am.mk Zpz_sc00058.1.g00160.1.am.mk Zpz_sc00060.1.g00610.1.am.mk Zpz_sc00060.1.g00650.1.sm.mk Zpz_sc00060.1.g00810.1.sm.mkhc Zpz_sc00062.1.g00430.1.am.mk Zpz_sc00062.1.g00710.1.sm.mkhc Zpz_sc00063.1.g00100.1.am.mk Zpz_sc00067.1.g00280.1.sm.mk Zpz_sc00067.1.g00390.1.sm.mk Zpz_sc00068.1.g00270.1.am.mk Zpz_sc00070.1.g00270.1.sm.mkhc Zpz_sc00071.1.g00050.1.am.mk Zpz_sc00074.1.g00680.1.am.mk
Zpz_sc00077.1.g00160.1.sm.mkhc Zpz_sc00077.1.g00650.1.sm.mkhc Zpz_sc00078.1.g00040.1.sm.mkhc Zpz_sc00079.1.g00450.1.sm.mk Zpz_sc00080.1.g00180.1.sm.mk Zpz_sc00083.1.g00150.1.sm.mkhc Zpz_sc00083.1.g00250.1.sm.mkhc Zpz_sc00084.1.g00590.1.sm.mk Zpz_sc00085.1.g00060.1.sm.mk Zpz_sc00086.1.g00270.1.sm.mkhc Zpz_sc00087.1.g00370.1.am.mk Zpz_sc00088.1.g00100.1.am.mk Zpz_sc00088.1.g00440.1.sm.mkhc Zpz_sc00088.1.g00680.1.sm.mk Zpz_sc00090.1.g00180.1.am.mk Zpz_sc00090.1.g00470.1.sm.mkhc Zpz_sc00090.1.g00740.1.sm.mkhc Zpz_sc00092.1.g00240.1.am.mk Zpz_sc00093.1.g00020.1.am.mk Zpz_sc00094.1.g00160.1.sm.mkhc Zpz_sc00094.1.g00180.1.am.mk Zpz_sc00095.1.g00660.1.am.mk Zpz_sc00095.1.g00710.1.sm.mk Zpz_sc00096.1.g00180.1.sm.mk Zpz_sc00096.1.g00190.1.sm.mk
Zpz_sc00097.1.g00040.1.sm.mk Zpz_sc00097.1.g00050.1.sm.mkhc Zpz_sc00097.1.g00090.1.sm.mkhc Zpz_sc00097.1.g00110.1.am.mk Zpz_sc00097.1.g00220.1.am.mk Zpz_sc00097.1.g00570.1.sm.mkhc Zpz_sc00101.1.g00130.1.am.mk Zpz_sc00101.1.g00260.1.am.mk Zpz_sc00102.1.g00110.1.am.mk Zpz_sc00103.1.g00190.1.sm.mk Zpz_sc00103.1.g00200.1.sm.mk Zpz_sc00103.1.g00530.1.am.mkhc Zpz_sc00103.1.g00570.1.am.mk Zpz_sc00103.1.g00580.1.am.mk Zpz_sc00104.1.g00310.1.sm.mkhc Zpz_sc00105.1.g00010.1.am.mk Zpz_sc00105.1.g00060.1.sm.mk Zpz_sc00105.1.g00350.1.sm.mk Zpz_sc00107.1.g00580.1.sm.mkhc Zpz_sc00110.1.g00110.1.am.mkhc Zpz_sc00111.1.g00340.1.am.mkhc Zpz_sc00113.1.g00130.1.sm.mkhc Zpz_sc00115.1.g00510.1.es.mkhc Zpz_sc00116.1.g00090.1.am.mk Zpz_sc00117.1.g00340.1.sm.mkhc
Zpz_sc00117.1.g00410.1.am.mkhc Zpz_sc00118.1.g00040.1.am.mk Zpz_sc00118.1.g00110.1.am.mk Zpz_sc00118.1.g00150.1.am.mk Zpz_sc00119.1.g00320.1.am.mk Zpz_sc00120.1.g00200.1.sm.mkhc Zpz_sc00120.1.g00280.1.sm.mk Zpz_sc00120.1.g00310.1.am.mk Zpz_sc00120.1.g00500.1.sm.mkhc Zpz_sc00121.1.g00600.1.sm.mkhc Zpz_sc00122.1.g00140.1.am.mk Zpz_sc00122.1.g00210.1.sm.mk Zpz_sc00123.1.g00320.1.am.mk Zpz_sc00123.1.g00330.1.am.mkhc Zpz_sc00124.1.g00430.1.am.mk Zpz_sc00127.1.g00390.1.sm.mkhc Zpz_sc00129.1.g00010.1.am.mk Zpz_sc00129.1.g00040.1.am.mk Zpz_sc00130.1.g00340.1.sm.mk Zpz_sc00130.1.g00620.1.am.mk Zpz_sc00131.1.g00040.1.am.mk Zpz_sc00132.1.g00020.1.sm.mkhc Zpz_sc00132.1.g00340.1.sm.mkhc Zpz_sc00140.1.g00050.1.am.mk Zpz_sc00140.1.g00600.1.am.mk
Zpz_sc00140.1.g00660.1.am.mkhc Zpz_sc00141.1.g00150.1.sm.mkhc Zpz_sc00141.1.g00470.1.am.mk Zpz_sc00142.1.g00270.1.am.mk Zpz_sc00143.1.g00090.1.sm.mkhc Zpz_sc00145.1.g00090.1.sm.mk Zpz_sc00147.1.g00120.1.am.mk Zpz_sc00148.1.g00160.1.sm.mk Zpz_sc00149.1.g00050.1.sm.mk Zpz_sc00149.1.g00130.1.am.mk Zpz_sc00149.1.g00200.1.es.mkhc Zpz_sc00149.1.g00530.1.sm.mk Zpz_sc00150.1.g00100.1.sm.mkhc Zpz_sc00150.1.g00280.1.am.mkhc Zpz_sc00151.1.g00420.1.am.mk Zpz_sc00151.1.g00430.1.am.mk Zpz_sc00152.1.g00190.1.sm.mk Zpz_sc00152.1.g00200.1.sm.mk Zpz_sc00152.1.g00270.1.sm.mkhc Zpz_sc00153.1.g00100.1.am.mk Zpz_sc00153.1.g00120.1.am.mk Zpz_sc00154.1.g00120.1.am.mk Zpz_sc00155.1.g00290.1.am.mk Zpz_sc00157.1.g00200.1.sm.mk Zpz_sc00157.1.g00530.1.sm.mk
Zpz_sc00160.1.g00360.1.am.mk Zpz_sc00160.1.g00380.1.sm.mkhc Zpz_sc00161.1.g00040.1.sm.mkhc Zpz_sc00161.1.g00050.1.sm.mk Zpz_sc00161.1.g00650.1.am.mk Zpz_sc00164.1.g00250.1.sm.mk Zpz_sc00164.1.g00260.1.sm.mkhc Zpz_sc00164.1.g00460.1.am.mk Zpz_sc00165.1.g00330.1.am.mk Zpz_sc00168.1.g00030.1.sm.mkhc Zpz_sc00168.1.g00040.1.am.mk Zpz_sc00168.1.g00060.1.sm.mk Zpz_sc00168.1.g00070.1.am.mk Zpz_sc00168.1.g00690.1.sm.mkhc Zpz_sc00172.1.g00230.1.sm.mkhc Zpz_sc00174.1.g00460.1.sm.mkhc Zpz_sc00174.1.g00580.1.sm.mkhc Zpz_sc00177.1.g00170.1.sm.mkhc Zpz_sc00179.1.g00150.1.sm.mk Zpz_sc00180.1.g00060.1.sm.mkhc Zpz_sc00187.1.g00070.1.am.mk Zpz_sc00187.1.g00380.1.sm.mk Zpz_sc00187.1.g00630.1.am.mk Zpz_sc00188.1.g00040.1.sm.mkhc Zpz_sc00188.1.g00560.1.sm.mk
Zpz_sc00189.1.g00230.1.sm.mk Zpz_sc00190.1.g00100.1.sm.mk Zpz_sc00190.1.g00240.1.am.mk Zpz_sc00192.1.g00160.1.am.mk Zpz_sc00192.1.g00170.1.am.mk Zpz_sc00192.1.g00200.1.am.mk Zpz_sc00194.1.g00260.1.sm.mk Zpz_sc00195.1.g00190.1.am.mk Zpz_sc00195.1.g00260.1.am.mk Zpz_sc00196.1.g00550.1.am.mk Zpz_sc00197.1.g00120.1.am.mk Zpz_sc00200.1.g00030.1.sm.mkhc Zpz_sc00200.1.g00130.1.sm.mk Zpz_sc00200.1.g00360.1.am.mk Zpz_sc00200.1.g00470.1.sm.mk Zpz_sc00206.1.g00080.1.sm.mkhc Zpz_sc00208.1.g00110.1.sm.mk Zpz_sc00208.1.g00120.1.sm.mkhc Zpz_sc00211.1.g00050.1.sm.mk Zpz_sc00212.1.g00040.1.am.mk Zpz_sc00212.1.g00190.1.am.mk Zpz_sc00213.1.g00090.1.es.mkhc Zpz_sc00214.1.g00120.1.sm.mkhc Zpz_sc00217.1.g00230.1.am.mk Zpz_sc00220.1.g00120.1.am.mk
Zpz_sc00222.1.g00190.1.sm.mkhc Zpz_sc00224.1.g00090.1.am.mk Zpz_sc00224.1.g00100.1.am.mk Zpz_sc00226.1.g00110.1.am.mk Zpz_sc00230.1.g00010.1.sm.mkhc Zpz_sc00230.1.g00090.1.sm.mk Zpz_sc00234.1.g00160.1.sm.mk Zpz_sc00234.1.g00210.1.am.mk Zpz_sc00234.1.g00560.1.am.mk Zpz_sc00235.1.g00130.1.am.mk Zpz_sc00235.1.g00140.1.am.mk Zpz_sc00235.1.g00210.1.sm.mkhc Zpz_sc00235.1.g00380.1.am.mk Zpz_sc00237.1.g00550.1.am.mk Zpz_sc00237.1.g00580.1.am.mk Zpz_sc00239.1.g00190.1.sm.mkhc Zpz_sc00240.1.g00200.1.sm.mk Zpz_sc00240.1.g00290.1.am.mk Zpz_sc00244.1.g00100.1.am.mk Zpz_sc00244.1.g00110.1.am.mk Zpz_sc00246.1.g00050.1.am.mk Zpz_sc00246.1.g00180.1.sm.mkhc Zpz_sc00249.1.g00090.1.am.mk Zpz_sc00253.1.g00080.1.am.mk Zpz_sc00253.1.g00410.1.am.mk
Zpz_sc00254.1.g00360.1.sm.mk Zpz_sc00255.1.g00010.1.am.mkhc Zpz_sc00257.1.g00020.1.am.mk Zpz_sc00264.1.g00040.1.am.mk Zpz_sc00264.1.g00450.1.am.mk Zpz_sc00265.1.g00080.1.am.mk Zpz_sc00266.1.g00160.1.sm.mk Zpz_sc00266.1.g00170.1.sm.mkhc Zpz_sc00266.1.g00220.1.am.mk Zpz_sc00266.1.g00230.1.sm.mkhc Zpz_sc00268.1.g00410.1.sm.mkhc Zpz_sc00269.1.g00080.1.am.mk Zpz_sc00269.1.g00220.1.sm.mk Zpz_sc00273.1.g00050.1.sm.mk Zpz_sc00274.1.g00180.1.sm.mk Zpz_sc00274.1.g00390.1.sm.mkhc Zpz_sc00274.1.g00480.1.am.mkhc Zpz_sc00275.1.g00210.1.sm.mkhc Zpz_sc00275.1.g00510.1.sm.mk Zpz_sc00276.1.g00130.1.am.mkhc Zpz_sc00278.1.g00210.1.sm.mk Zpz_sc00278.1.g00440.1.am.mkhc Zpz_sc00281.1.g00140.1.am.mk Zpz_sc00281.1.g00550.1.am.mk Zpz_sc00282.1.g00170.1.sm.mk
Zpz_sc00282.1.g00370.1.am.mk Zpz_sc00283.1.g00220.1.sm.mkhc Zpz_sc00284.1.g00320.1.am.mk Zpz_sc00284.1.g00330.1.sm.mk Zpz_sc00285.1.g00310.1.am.mk Zpz_sc00287.1.g00130.1.am.mk Zpz_sc00287.1.g00140.1.sm.mkhc Zpz_sc00288.1.g00100.1.am.mk Zpz_sc00291.1.g00120.1.am.mk Zpz_sc00297.1.g00180.1.am.mk Zpz_sc00300.1.g00270.1.sm.mk Zpz_sc00300.1.g00310.1.am.mk Zpz_sc00302.1.g00440.1.sm.mk Zpz_sc00303.1.g00160.1.am.mk Zpz_sc00306.1.g00180.1.sm.mk Zpz_sc00309.1.g00380.1.sm.mkhc Zpz_sc00313.1.g00150.1.sm.mk Zpz_sc00313.1.g00340.1.am.mk Zpz_sc00315.1.g00340.1.sm.mk Zpz_sc00317.1.g00120.1.am.mk Zpz_sc00318.1.g00050.1.sm.mk Zpz_sc00318.1.g00150.1.sm.mk Zpz_sc00318.1.g00160.1.sm.mkhc Zpz_sc00329.1.g00120.1.am.mk Zpz_sc00329.1.g00150.1.am.mk
Zpz_sc00329.1.g00190.1.sm.mk Zpz_sc00331.1.g00160.1.sm.mk Zpz_sc00336.1.g00440.1.sm.mkhc Zpz_sc00341.1.g00100.1.sm.mk Zpz_sc00341.1.g00180.1.sm.mkhc Zpz_sc00341.1.g00190.1.am.mk Zpz_sc00341.1.g00200.1.am.mk Zpz_sc00344.1.g00330.1.sm.mkhc Zpz_sc00346.1.g00380.1.am.mk Zpz_sc00346.1.g00400.1.sm.mk Zpz_sc00346.1.g00500.1.am.mk Zpz_sc00346.1.g00510.1.sm.mkhc Zpz_sc00350.1.g00100.1.sm.mk Zpz_sc00351.1.g00140.1.sm.mk Zpz_sc00354.1.g00060.1.am.mk Zpz_sc00354.1.g00070.1.am.mk Zpz_sc00355.1.g00320.1.sm.mkhc Zpz_sc00358.1.g00410.1.sm.mkhc Zpz_sc00359.1.g00080.1.am.mk Zpz_sc00360.1.g00020.1.am.mk Zpz_sc00360.1.g00160.1.am.mk Zpz_sc00360.1.g00370.1.sm.mk Zpz_sc00361.1.g00110.1.am.mkhc Zpz_sc00363.1.g00460.1.am.mk Zpz_sc00365.1.g00210.1.am.mkhc
Zpz_sc00365.1.g00300.1.am.mk Zpz_sc00367.1.g00160.1.am.mk Zpz_sc00368.1.g00250.1.sm.mk Zpz_sc00368.1.g00260.1.sm.mkhc Zpz_sc00370.1.g00280.1.am.mk Zpz_sc00371.1.g00340.1.am.mkhc Zpz_sc00371.1.g00350.1.am.mk Zpz_sc00371.1.g00360.1.am.mk Zpz_sc00372.1.g00460.1.sm.mk Zpz_sc00372.1.g00500.1.sm.mkhc Zpz_sc00374.1.g00210.1.am.mk Zpz_sc00374.1.g00300.1.sm.mkhc Zpz_sc00375.1.g00170.1.sm.mkhc Zpz_sc00375.1.g00370.1.am.mk Zpz_sc00377.1.g00210.1.sm.mkhc Zpz_sc00378.1.g00180.1.sm.mk Zpz_sc00382.1.g00120.1.sm.mkhc Zpz_sc00385.1.g00300.1.am.mk Zpz_sc00385.1.g00310.1.sm.mkhc Zpz_sc00385.1.g00390.1.sm.mkhc Zpz_sc00385.1.g00450.1.sm.mk Zpz_sc00388.1.g00050.1.am.mk Zpz_sc00391.1.g00300.1.sm.mkhc Zpz_sc00394.1.g00210.1.sm.mkhc Zpz_sc00395.1.g00150.1.am.mk
Zpz_sc00396.1.g00040.1.am.mk Zpz_sc00396.1.g00050.1.am.mk Zpz_sc00405.1.g00100.1.sm.mkhc Zpz_sc00406.1.g00010.1.am.mk Zpz_sc00406.1.g00040.1.sm.mk Zpz_sc00411.1.g00210.1.sm.mk Zpz_sc00414.1.g00110.1.am.mk Zpz_sc00414.1.g00330.1.sm.mk Zpz_sc00414.1.g00390.1.am.mk Zpz_sc00416.1.g00140.1.am.mk Zpz_sc00418.1.g00050.1.am.mk Zpz_sc00420.1.g00140.1.am.mk Zpz_sc00421.1.g00110.1.sm.mkhc Zpz_sc00421.1.g00200.1.am.mk Zpz_sc00421.1.g00370.1.sm.mk Zpz_sc00421.1.g00410.1.sm.mk Zpz_sc00422.1.g00250.1.sm.mk Zpz_sc00423.1.g00020.1.am.mk Zpz_sc00423.1.g00050.1.sm.mk Zpz_sc00423.1.g00060.1.sm.mkhc Zpz_sc00426.1.g00070.1.sm.mk Zpz_sc00427.1.g00140.1.am.mk Zpz_sc00429.1.g00100.1.sm.mk Zpz_sc00429.1.g00290.1.am.mk Zpz_sc00433.1.g00130.1.sm.mkhc
Zpz_sc00434.1.g00180.1.am.mk Zpz_sc00434.1.g00190.1.am.mk Zpz_sc00435.1.g00200.1.am.mk Zpz_sc00435.1.g00210.1.am.mkhc Zpz_sc00435.1.g00300.1.am.mk Zpz_sc00435.1.g00460.1.sm.mkhc Zpz_sc00436.1.g00170.1.sm.mk Zpz_sc00439.1.g00020.1.am.mk Zpz_sc00439.1.g00030.1.am.mk Zpz_sc00439.1.g00190.1.am.mk Zpz_sc00440.1.g00180.1.am.mk Zpz_sc00440.1.g00190.1.am.mk Zpz_sc00442.1.g00020.1.sm.mk Zpz_sc00443.1.g00300.1.sm.mkhc Zpz_sc00443.1.g00380.1.sm.mk Zpz_sc00445.1.g00150.1.sm.mkhc Zpz_sc00445.1.g00210.1.sm.mk Zpz_sc00445.1.g00350.1.sm.mkhc Zpz_sc00446.1.g00070.1.sm.mkhc Zpz_sc00448.1.g00010.1.sm.mk Zpz_sc00451.1.g00090.1.am.mk Zpz_sc00452.1.g00230.1.am.mk Zpz_sc00452.1.g00300.1.sm.mkhc Zpz_sc00453.1.g00120.1.sm.mkhc Zpz_sc00453.1.g00280.1.sm.mk
Zpz_sc00461.1.g00310.1.am.mk Zpz_sc00464.1.g00010.1.am.mk Zpz_sc00464.1.g00090.1.am.mk Zpz_sc00469.1.g00140.1.am.mk Zpz_sc00470.1.g00040.1.sm.mkhc Zpz_sc00470.1.g00050.1.sm.mk Zpz_sc00470.1.g00100.1.sm.mkhc Zpz_sc00470.1.g00120.1.am.mk Zpz_sc00470.1.g00260.1.am.mkhc Zpz_sc00471.1.g00300.1.sm.mkhc Zpz_sc00472.1.g00110.1.am.mk Zpz_sc00476.1.g00010.1.sm.mkhc Zpz_sc00476.1.g00030.1.am.mk Zpz_sc00479.1.g00160.1.am.mk Zpz_sc00491.1.g00010.1.am.mk Zpz_sc00491.1.g00030.1.sm.mkhc Zpz_sc00495.1.g00350.1.sm.mkhc Zpz_sc00497.1.g00320.1.am.mk Zpz_sc00499.1.g00090.1.sm.mkhc Zpz_sc00499.1.g00140.1.am.mk Zpz_sc00499.1.g00150.1.sm.mk Zpz_sc00499.1.g00200.1.am.mkhc Zpz_sc00500.1.g00120.1.am.mk Zpz_sc00500.1.g00140.1.sm.mkhc Zpz_sc00501.1.g00070.1.am.mk
Zpz_sc00506.1.g00030.1.am.mk Zpz_sc00511.1.g00210.1.am.mk Zpz_sc00515.1.g00060.1.sm.mk Zpz_sc00515.1.g00140.1.am.mkhc Zpz_sc00518.1.g00300.1.am.mk Zpz_sc00518.1.g00310.1.sm.mkhc Zpz_sc00521.1.g00390.1.am.mkhc Zpz_sc00522.1.g00030.1.sm.mkhc Zpz_sc00522.1.g00170.1.sm.mk Zpz_sc00526.1.g00060.1.sm.mkhc Zpz_sc00527.1.g00090.1.am.mk Zpz_sc00528.1.g00200.1.sm.mkhc Zpz_sc00528.1.g00210.1.sm.mk Zpz_sc00529.1.g00230.1.sm.mk Zpz_sc00532.1.g00230.1.sm.mkhc Zpz_sc00535.1.g00260.1.sm.mkhc Zpz_sc00539.1.g00350.1.am.mkhc Zpz_sc00542.1.g00020.1.am.mk Zpz_sc00548.1.g00030.1.sm.mkhc Zpz_sc00550.1.g00130.1.sm.mk Zpz_sc00554.1.g00110.1.sm.mk Zpz_sc00555.1.g00010.1.am.mk Zpz_sc00555.1.g00140.1.es.mkhc Zpz_sc00557.1.g00320.1.sm.mk Zpz_sc00558.1.g00130.1.am.mk
Zpz_sc00562.1.g00160.1.am.mk Zpz_sc00568.1.g00250.1.sm.mk Zpz_sc00569.1.g00240.1.am.mkhc Zpz_sc00569.1.g00350.1.am.mk Zpz_sc00570.1.g00020.1.am.mkhc Zpz_sc00576.1.g00020.1.es.mkhc Zpz_sc00576.1.g00270.1.am.mkhc Zpz_sc00587.1.g00130.1.sm.mkhc Zpz_sc00588.1.g00270.1.sm.mkhc Zpz_sc00588.1.g00350.1.sm.mkhc Zpz_sc00590.1.g00040.1.am.mk Zpz_sc00590.1.g00140.1.sm.mkhc Zpz_sc00592.1.g00130.1.sm.mk Zpz_sc00592.1.g00240.1.sm.mk Zpz_sc00594.1.g00070.1.am.mk Zpz_sc00594.1.g00110.1.am.mk Zpz_sc00596.1.g00100.1.sm.mk Zpz_sc00596.1.g00170.1.am.mk Zpz_sc00597.1.g00080.1.am.mk Zpz_sc00598.1.g00180.1.sm.mk Zpz_sc00604.1.g00030.1.am.mk Zpz_sc00606.1.g00020.1.sm.mkhc Zpz_sc00606.1.g00160.1.am.mk Zpz_sc00606.1.g00210.1.sm.mk Zpz_sc00606.1.g00230.1.sm.mkhc
Zpz_sc00612.1.g00050.1.sm.mk Zpz_sc00613.1.g00080.1.sm.mk Zpz_sc00618.1.g00010.1.sm.mk Zpz_sc00618.1.g00060.1.am.mk Zpz_sc00622.1.g00130.1.am.mk Zpz_sc00626.1.g00130.1.am.mk Zpz_sc00626.1.g00140.1.am.mk Zpz_sc00627.1.g00150.1.am.mk Zpz_sc00628.1.g00380.1.am.mkhc Zpz_sc00629.1.g00130.1.sm.mkhc Zpz_sc00632.1.g00300.1.sm.mkhc Zpz_sc00634.1.g00010.1.am.mk Zpz_sc00634.1.g00140.1.sm.mkhc Zpz_sc00635.1.g00140.1.am.mk Zpz_sc00636.1.g00360.1.sm.mkhc Zpz_sc00638.1.g00030.1.am.mk Zpz_sc00645.1.g00350.1.am.mk Zpz_sc00647.1.g00200.1.sm.mk Zpz_sc00650.1.g00150.1.sm.mkhc Zpz_sc00653.1.g00140.1.sm.mk Zpz_sc00657.1.g00280.1.am.mk Zpz_sc00659.1.g00060.1.am.mk Zpz_sc00659.1.g00180.1.am.mk Zpz_sc00660.1.g00280.1.sm.mkhc Zpz_sc00661.1.g00190.1.sm.mkhc
Zpz_sc00664.1.g00010.1.am.mk Zpz_sc00664.1.g00060.1.am.mk Zpz_sc00666.1.g00060.1.sm.mk Zpz_sc00668.1.g00080.1.sm.mkhc Zpz_sc00670.1.g00120.1.am.mk Zpz_sc00670.1.g00240.1.sm.mkhc Zpz_sc00675.1.g00110.1.am.mk Zpz_sc00676.1.g00070.1.am.mk Zpz_sc00676.1.g00080.1.sm.mkhc Zpz_sc00676.1.g00230.1.am.mk Zpz_sc00682.1.g00130.1.am.mk Zpz_sc00686.1.g00120.1.sm.mkhc Zpz_sc00686.1.g00230.1.sm.mk Zpz_sc00687.1.g00320.1.am.mk Zpz_sc00690.1.g00280.1.am.mk Zpz_sc00692.1.g00060.1.am.mkhc Zpz_sc00693.1.g00110.1.am.mk Zpz_sc00694.1.g00070.1.sm.mkhc Zpz_sc00702.1.g00110.1.sm.mkhc Zpz_sc00702.1.g00120.1.sm.mkhc Zpz_sc00702.1.g00200.1.sm.mk Zpz_sc00712.1.g00200.1.sm.mkhc Zpz_sc00713.1.g00040.1.am.mk Zpz_sc00713.1.g00190.1.sm.mkhc Zpz_sc00714.1.g00130.1.sm.mk
Zpz_sc00715.1.g00040.1.sm.mkhc Zpz_sc00717.1.g00120.1.es.mkhc Zpz_sc00717.1.g00130.1.sm.mkhc Zpz_sc00719.1.g00090.1.am.mkhc Zpz_sc00727.1.g00180.1.sm.mkhc Zpz_sc00733.1.g00040.1.am.mkhc Zpz_sc00733.1.g00140.1.am.mk Zpz_sc00733.1.g00280.1.am.mk Zpz_sc00735.1.g00060.1.sm.mk Zpz_sc00738.1.g00080.1.am.mk Zpz_sc00739.1.g00120.1.sm.mkhc Zpz_sc00739.1.g00130.1.sm.mk Zpz_sc00746.1.g00130.1.sm.mkhc Zpz_sc00746.1.g00140.1.am.mk Zpz_sc00746.1.g00150.1.am.mk Zpz_sc00755.1.g00010.1.am.mk Zpz_sc00760.1.g00010.1.sm.mk Zpz_sc00760.1.g00310.1.sm.mkhc Zpz_sc00764.1.g00180.1.es.mkhc Zpz_sc00768.1.g00020.1.sm.mkhc Zpz_sc00769.1.g00190.1.am.mk Zpz_sc00769.1.g00220.1.sm.mkhc Zpz_sc00779.1.g00080.1.sm.mk Zpz_sc00779.1.g00130.1.am.mk Zpz_sc00780.1.g00340.1.am.mk
Zpz_sc00780.1.g00350.1.am.mk Zpz_sc00782.1.g00020.1.sm.mkhc Zpz_sc00783.1.g00100.1.am.mk Zpz_sc00787.1.g00050.1.am.mkhc Zpz_sc00793.1.g00280.1.sm.mkhc Zpz_sc00793.1.g00300.1.sm.mk Zpz_sc00794.1.g00220.1.sm.mkhc Zpz_sc00797.1.g00270.1.am.mk Zpz_sc00799.1.g00130.1.sm.mkhc Zpz_sc00804.1.g00280.1.am.mk Zpz_sc00807.1.g00110.1.am.mk Zpz_sc00812.1.g00100.1.sm.mkhc Zpz_sc00814.1.g00070.1.sm.mkhc Zpz_sc00815.1.g00090.1.sm.mkhc Zpz_sc00819.1.g00040.1.sm.mk Zpz_sc00822.1.g00020.1.sm.mk Zpz_sc00823.1.g00030.1.am.mk Zpz_sc00826.1.g00070.1.am.mk Zpz_sc00826.1.g00110.1.am.mk Zpz_sc00828.1.g00060.1.am.mk Zpz_sc00828.1.g00070.1.am.mk Zpz_sc00829.1.g00060.1.sm.mk Zpz_sc00829.1.g00240.1.sm.mkhc Zpz_sc00831.1.g00110.1.am.mk Zpz_sc00835.1.g00250.1.sm.mkhc
Zpz_sc00836.1.g00080.1.sm.mkhc Zpz_sc00838.1.g00260.1.sm.mkhc Zpz_sc00844.1.g00220.1.am.mk Zpz_sc00845.1.g00030.1.am.mk Zpz_sc00847.1.g00120.1.sm.mkhc Zpz_sc00850.1.g00140.1.am.mk Zpz_sc00851.1.g00070.1.sm.mk Zpz_sc00851.1.g00220.1.sm.mkhc Zpz_sc00853.1.g00110.1.am.mk Zpz_sc00857.1.g00120.1.am.mk Zpz_sc00857.1.g00190.1.sm.mkhc Zpz_sc00857.1.g00200.1.am.mk Zpz_sc00857.1.g00330.1.sm.mk Zpz_sc00858.1.g00170.1.am.mk Zpz_sc00858.1.g00180.1.am.mkhc Zpz_sc00859.1.g00120.1.am.mk Zpz_sc00867.1.g00020.1.sm.mk Zpz_sc00868.1.g00080.1.am.mk Zpz_sc00868.1.g00090.1.es.mkhc Zpz_sc00871.1.g00030.1.sm.mk Zpz_sc00875.1.g00220.1.am.mk Zpz_sc00884.1.g00010.1.am.mk Zpz_sc00887.1.g00250.1.am.mk Zpz_sc00888.1.g00030.1.am.mk Zpz_sc00888.1.g00050.1.sm.mk
Zpz_sc00889.1.g00220.1.sm.mkhc Zpz_sc00891.1.g00010.1.am.mk Zpz_sc00893.1.g00090.1.am.mkhc Zpz_sc00896.1.g00200.1.sm.mk Zpz_sc00899.1.g00200.1.sm.mkhc Zpz_sc00900.1.g00030.1.sm.mk Zpz_sc00903.1.g00210.1.sm.mk Zpz_sc00906.1.g00130.1.sm.mkhc Zpz_sc00911.1.g00200.1.am.mk Zpz_sc00912.1.g00010.1.am.mk Zpz_sc00912.1.g00100.1.sm.mkhc Zpz_sc00913.1.g00060.1.am.mk Zpz_sc00917.1.g00160.1.sm.mkhc Zpz_sc00920.1.g00070.1.am.mk Zpz_sc00921.1.g00100.1.am.mk Zpz_sc00923.1.g00160.1.am.mk Zpz_sc00923.1.g00230.1.sm.mk Zpz_sc00923.1.g00360.1.sm.mkhc Zpz_sc00926.1.g00150.1.am.mk Zpz_sc00926.1.g00230.1.sm.mkhc Zpz_sc00930.1.g00090.1.sm.mkhc Zpz_sc00932.1.g00030.1.am.mk Zpz_sc00932.1.g00040.1.am.mk Zpz_sc00933.1.g00070.1.sm.mkhc Zpz_sc00934.1.g00080.1.sm.mkhc
Zpz_sc00934.1.g00200.1.sm.mk Zpz_sc00936.1.g00090.1.am.mk Zpz_sc00939.1.g00220.1.sm.mk Zpz_sc00940.1.g00200.1.sm.mk Zpz_sc00942.1.g00240.1.sm.mkhc Zpz_sc00943.1.g00110.1.sm.mk Zpz_sc00945.1.g00070.1.sm.mkhc Zpz_sc00945.1.g00100.1.sm.mkhc Zpz_sc00947.1.g00050.1.am.mkhc Zpz_sc00948.1.g00060.1.am.mkhc Zpz_sc00950.1.g00230.1.sm.mkhc Zpz_sc00952.1.g00030.1.sm.mkhc Zpz_sc00953.1.g00020.1.sm.mk Zpz_sc00953.1.g00070.1.am.mk Zpz_sc00957.1.g00050.1.am.mk Zpz_sc00964.1.g00210.1.am.mk Zpz_sc00964.1.g00280.1.sm.mkhc Zpz_sc00970.1.g00070.1.am.mkhc Zpz_sc00971.1.g00050.1.am.mk Zpz_sc00972.1.g00080.1.sm.mk Zpz_sc00975.1.g00030.1.sm.mk Zpz_sc00980.1.g00140.1.sm.mkhc Zpz_sc00980.1.g00170.1.sm.mkhc Zpz_sc00984.1.g00090.1.es.mkhc Zpz_sc00984.1.g00140.1.es.mkhc
